Protoheme biosynthesis in Cuspidothrix issatschenkoi CHARLIE-1

Class: Porphyrin-containing compound metabolism. Proteins placed by automatic annotation (unreviewed entries).

Sub-pathway: protoheme from protoporphyrin-IX
Step 1 of 1: protoporphyrin ferrochelatase (EC 4.98.1.1); coproporphyrin ferrochelatase (EC 4.99.1.9). Genes: hemH (CUN59_16590, A0A2S6CR46)
  heme b + 2 H(+) = protoporphyrin IX + Fe(2+) [RHEA:22584]
  Fe-coproporphyrin III + 2 H(+) = coproporphyrin III + Fe(2+) [RHEA:49572]

Not placed at a step:
Member: coproporphyrin ferrochelatase (EC 4.99.1.9). Genes: CUN59_06420 (A0A2S6CWR1)
  Fe-coproporphyrin III + 2 H(+) = coproporphyrin III + Fe(2+) [RHEA:49572]
